guanosine nucleotides degradation I

Organism: Kalanchoe fedtschenkoi
Source: KfedtschenkoiCyc enzyme list, placed on PMN pathways by enzyme name (computationally predicted pathway/genome database)

Identifier: PWY-6607
Pathway class: Guanosine Nucleotide Degradation
Part of: superpathway of guanosine nucleotides degradation (plants)
Evidence in the reference record: computational

Summary (from the reference record of this pathway):
General Background The distinction between nucleoside degradation and salvage is not always straight forward. A general rule is that degradation pathways start with the nucleotide forms and convert them to simpler forms, eventually leading to complete mineralization, while salvage pathways start with either the nucleoside or the free base form, and convert those to the nucleotide forms. Nucleotide recycling is achieved by a combination of both types - a nucleotide is partially degraded via a degradation pathway, but the products are shuttled into a salvage pathway rather then towrds complete mineralization. About This Pathway In most plants, purine nucleotides are completely degraded to CO2 and ammonia via the ureides S-allantoin and allantoate. This degradation proceeds via the intermediates xanthine and urate. The initial step of GMP degradation in this pathway is the conversion of GMP to guanosine, which is degraded to xanthine via xanthosine. A different route from guanosine to xanthine is described in pathway guanosine nucleotides degradation II. Studies in tea leaves and cultured Catharanthus roseus cells showed that guanosine deaminase activity was much higher than that of guanine deaminase, indicating that degradation of GMP via the pathway depicted here is likely to be the major route in this plant. However, the guanosine deaminase enzymatic activity has not been reported from other sources. Regardless of the exact steps leading to its formation, xanthine is converted to urate by xanthine dehydrogenase [PMID 14726515], and the latter is converted to S-allantoin as described in urate degradation to allantoin.

Reactions in order:
1. GMP + H2O => guanosine + phosphate (EC 3.1.3.5; RXN-7609)
   no enzyme is linked to this step in the database
2. H+ + H2O + guanosine => ammonium + xanthosine (EC 3.5.4.15; GUANOSINE-DEAMINASE-RXN)
   no enzyme is linked to this step in the database
3. xanthosine + H2O => D-ribofuranose + xanthine (EC 3.2.2.1; RXN0-363)
   no enzyme is linked to this step in the database
4. xanthine + NAD+ + H2O <=> urate + NADH + H+ (EC 1.17.1.4; RXN0-901)
   enzyme: xanthine:NAD+ oxidoreductase, encoded by Kaladp0011s0790

Genes (1): Kaladp0011s0790
